Galactose metabolism in Nitrosococcus halophilus Nc 4

Class: Carbohydrate metabolism. Proteins placed by automatic annotation (unreviewed entries).

Member: UDP-glucose 4-epimerase (EC 5.1.3.2). Genes: Nhal_2370 (D5BVA8)
  UDP-alpha-D-glucose = UDP-alpha-D-galactose [RHEA:22168]
